Organism: Devosia elaeis. Proteins placed by automatic annotation (unreviewed entries).

Member: trehalose-phosphatase (EC 3.1.3.12). Genes: A3840_07610 (A0A178HYW0)
  alpha,alpha-trehalose 6-phosphate + H2O = alpha,alpha-trehalose + phosphate [RHEA:23420]
Other members. Genes: A3840_10710 (A0A178HYQ7)

Pathway: trehalose biosynthesis (glycan biosynthesis) in Devosia elaeis.
